Pentose phosphate pathway in Corynebacterium anserum

Class: Carbohydrate degradation. Proteins placed by automatic annotation (unreviewed entries).

Sub-pathway: D-glyceraldehyde 3-phosphate and beta-D-fructose 6-phosphate from D-ribose 5-phosphate and D-xylulose 5-phosphate (non-oxidative stage)
Step 2 of 3: transaldolase (EC 2.2.1.2). Genes: tal (GP473_04515, A0A7G7YR16)
  D-sedoheptulose 7-phosphate + D-glyceraldehyde 3-phosphate = D-erythrose 4-phosphate + beta-D-fructose 6-phosphate [RHEA:17053]

Sub-pathway: D-ribulose 5-phosphate from D-glucose 6-phosphate (oxidative stage)
Step 1 of 3: glucose-6-phosphate dehydrogenase (NADP(+)) (EC 1.1.1.49); glucose-6-phosphate dehydrogenase [NAD(P)(+)] (EC 1.1.1.363). Genes: zwf (GP473_04520, A0A7G7YNF7)
  D-glucose 6-phosphate + NADP(+) = 6-phospho-D-glucono-1,5-lactone + NADPH + H(+) [RHEA:15841]
Step 2 of 3: 6-phosphogluconolactonase (EC 3.1.1.31). Genes: pgl (GP473_04530, A0A7G7YNF9)
  6-phospho-D-glucono-1,5-lactone + H2O = 6-phospho-D-gluconate + H(+) [RHEA:12556]
Step 3 of 3: phosphogluconate dehydrogenase (NADP(+)-dependent, decarboxylating) (EC 1.1.1.44). Genes: gndA (GP473_04155, A0A7G7YNA2)
  6-phospho-D-gluconate + NADP(+) = D-ribulose 5-phosphate + CO2 + NADPH [RHEA:10116]
